A KEGG organism pathway
Organism: Halioglobus japonicus (Prokaryotes > Bacteria > other Gammaproteobacteria > Halioglobus)
Derived from the reference map by orthology, which does not show that the pathway is active here.

## Reaction sequence 1 (genes listed for only part of it)
(1) Sulfur-carrier protein => Adenylyl-[sulfur-carrier protein]. Reaction R07459. No gene is listed for this step.
(2) Adenylyl-[sulfur-carrier protein] => Thiocarboxy-[sulfur-carrier protein]. [Enzyme]-S-sulfanylcysteine + Adenylyl-[sulfur-carrier protein] + Reduced acceptor <=> AMP + Thiocarboxy-[sulfur-carrier protein] + [Enzyme]-cysteine + Acceptor (R07461, EC 2.8.1.4). Catalysed by tRNA uracil 4-sulfurtransferase: BST95_03730.
(3) New starting compound: L-Tyrosine => Iminoglycine. Reaction R10246. No gene is listed for this step.
(4) 1-Deoxy-D-xylulose 5-phosphate + Iminoglycine + Thiocarboxy-[sulfur-carrier protein] => 2-[(2R,5Z)-2-Carboxy-4-methylthiazol-5(2H)-ylidene]ethyl phosphate. 1-Deoxy-D-xylulose 5-phosphate + Iminoglycine + Thiocarboxy-[sulfur-carrier protein] <=> 2-[(2R,5Z)-2-Carboxy-4-methylthiazol-5(2H)-ylidene]ethyl phosphate + Sulfur-carrier protein + 2 H2O (R10247, EC 2.8.1.10). Catalysed by thiazole synthase: BST95_05275.
(5) 2-[(2R,5Z)-2-Carboxy-4-methylthiazol-5(2H)-ylidene]ethyl phosphate => 2-(2-Carboxy-4-methylthiazol-5-yl)ethyl phosphate. Reaction R09977. No gene is listed for this step.
(6) New starting compound: Aminoimidazole ribotide => 4-Amino-2-methyl-5-(phosphooxymethyl)pyrimidine. Aminoimidazole ribotide + S-Adenosyl-L-methionine <=> 4-Amino-2-methyl-5-(phosphooxymethyl)pyrimidine + 5'-Deoxyadenosine + L-Methionine + Formate + CO (R03472, EC 4.1.99.17). Catalysed by phosphomethylpyrimidine synthase: BST95_05290.
(7) 4-Amino-2-methyl-5-(phosphooxymethyl)pyrimidine => 4-Amino-5-hydroxymethyl-2-methylpyrimidine diphosphate. ATP + 4-Amino-2-methyl-5-(phosphooxymethyl)pyrimidine <=> ADP + 4-Amino-5-hydroxymethyl-2-methylpyrimidine diphosphate (R04509, EC 2.7.4.7). Catalysed by hydroxymethylpyrimidine kinase / phosphomethylpyrimidine kinase / thiamine-phosphate diphosphorylase: BST95_05270.
(8) 4-Amino-5-hydroxymethyl-2-methylpyrimidine diphosphate + 2-(2-Carboxy-4-methylthiazol-5-yl)ethyl phosphate => Thiamin monophosphate. 4-Amino-5-hydroxymethyl-2-methylpyrimidine diphosphate + 2-(2-Carboxy-4-methylthiazol-5-yl)ethyl phosphate <=> Thiamin monophosphate + Diphosphate + CO2 (R10712, EC 2.5.1.3). Catalysed by hydroxymethylpyrimidine kinase / phosphomethylpyrimidine kinase / thiamine-phosphate diphosphorylase: BST95_05270.
(9) Thiamin monophosphate => Thiamin diphosphate. Reaction R00617. No gene is listed for this step.

## Reaction sequence 2 (genes listed for only part of it)
(1) 5-(2-Hydroxyethyl)-4-methylthiazole => 4-Methyl-5-(2-phosphooxyethyl)thiazole. Reaction R04448. No gene is listed for this step.
(2) New starting compound: 4-Amino-5-hydroxymethyl-2-methylpyrimidine => 4-Amino-2-methyl-5-(phosphooxymethyl)pyrimidine. ATP + 4-Amino-5-hydroxymethyl-2-methylpyrimidine <=> ADP + 4-Amino-2-methyl-5-(phosphooxymethyl)pyrimidine (R03471, EC 2.7.1.49). Catalysed by hydroxymethylpyrimidine kinase / phosphomethylpyrimidine kinase / thiamine-phosphate diphosphorylase: BST95_05270.
(3) 4-Amino-2-methyl-5-(phosphooxymethyl)pyrimidine => 4-Amino-5-hydroxymethyl-2-methylpyrimidine diphosphate. Reaction R04509 (BST95_05270), as in step 7 of reaction sequence 1.
(4) 4-Amino-5-hydroxymethyl-2-methylpyrimidine diphosphate + 4-Methyl-5-(2-phosphooxyethyl)thiazole => Thiamin monophosphate. 4-Amino-5-hydroxymethyl-2-methylpyrimidine diphosphate + 4-Methyl-5-(2-phosphooxyethyl)thiazole <=> Diphosphate + Thiamin monophosphate (R03223, EC 2.5.1.3). Catalysed by hydroxymethylpyrimidine kinase / phosphomethylpyrimidine kinase / thiamine-phosphate diphosphorylase: BST95_05270.

## Further reactions
- Glycine => Iminoglycine. Glycine + Oxygen <=> Iminoglycine + Hydrogen peroxide (R07463, EC 1.4.3.19). Catalysed by glycine oxidase: BST95_05285.
- Thiamin monophosphate => Thiamine. Thiamin monophosphate + H2O <=> Thiamine + Orthophosphate (R02135, EC 3.1.3.1, 3.1.3.100). Catalysed by alkaline phosphatase: BST95_16015; ribosome biogenesis GTPase / thiamine phosphate phosphatase: BST95_00635.
- Thiamin diphosphate => Thiamin monophosphate. Thiamin diphosphate + H2O <=> Thiamin monophosphate + Orthophosphate (R00615, EC 3.6.1.-). Catalysed by ribosome biogenesis GTPase / thiamine phosphate phosphatase: BST95_00635.
- Thiamin diphosphate => Thiamin triphosphate. Thiamin diphosphate + ADP <=> Thiamin triphosphate + AMP (R11319, EC 2.7.4.3). Catalysed by adenylate kinase: BST95_09775.
- D-Glyceraldehyde 3-phosphate + Pyruvate => 1-Deoxy-D-xylulose 5-phosphate. Pyruvate + D-Glyceraldehyde 3-phosphate <=> 1-Deoxy-D-xylulose 5-phosphate + CO2 (R05636, EC 2.2.1.7). Catalysed by 1-deoxy-D-xylulose-5-phosphate synthase: BST95_19220.
- [Enzyme]-cysteine + L-Cysteine => [Enzyme]-S-sulfanylcysteine. [Enzyme]-cysteine + L-Cysteine <=> [Enzyme]-S-sulfanylcysteine + L-Alanine (R07460, EC 2.8.1.7). Catalysed by cysteine desulfurase: BST95_16970.

The pathway described above: Thiamine metabolism - Halioglobus japonicus
KEGG pathway hja00730
Class: Metabolism > Metabolism of cofactors and vitamins
